Biotin biosynthesis in Beggiatoa alba B18LD

Class: Cofactor biosynthesis. Proteins placed by automatic annotation (unreviewed entries).

Sub-pathway: 7,8-diaminononanoate from 8-amino-7-oxononanoate (SAM route)
Step 1 of 1: adenosylmethionine--8-amino-7-oxononanoate transaminase (EC 2.6.1.62). Genes: bioA (BegalDRAFT_2929, I3CJG4)
  (8S)-8-amino-7-oxononanoate + S-adenosyl-L-methionine = S-adenosyl-4-methylsulfanyl-2-oxobutanoate + (7R,8S)-7,8-diammoniononanoate [RHEA:16861]

Sub-pathway: biotin from 7,8-diaminononanoate
Step 1 of 2: dethiobiotin synthase (EC 6.3.3.3). Genes: bioD (BegalDRAFT_2555, I3CIF5)
  (7R,8S)-7,8-diammoniononanoate + CO2 + ATP = (4R,5S)-dethiobiotin + ADP + phosphate + 3 H(+) [RHEA:15805]
Step 2 of 2: biotin synthase (EC 2.8.1.6). Genes: bioB (BegalDRAFT_0390, I3CCG7)
  (4R,5S)-dethiobiotin + (sulfur carrier)-SH + 2 reduced [2Fe-2S]-[ferredoxin] + 2 S-adenosyl-L-methionine = (sulfur carrier)-H + biotin + 2 5'-deoxyadenosine + 2 L-methionine + 2 oxidized [2Fe-2S]-[ferredoxin] [RHEA:22060]

Not placed at a step:
Member: malonyl-[acyl-carrier protein] O-methyltransferase (EC 2.1.1.197). Genes: bioC (BegalDRAFT_3505, I3CL22)
  malonyl-[ACP] + S-adenosyl-L-methionine = malonyl-[ACP] methyl ester + S-adenosyl-L-homocysteine [RHEA:17105]
Member: 8-amino-7-oxononanoate synthase (EC 2.3.1.47). Genes: bioF (BegalDRAFT_0089, I3CBM0)
  6-carboxyhexanoyl-[ACP] + L-alanine + H(+) = (8S)-8-amino-7-oxononanoate + holo-[ACP] + CO2 [RHEA:42288]
Member: pimeloyl-[acyl-carrier protein] methyl ester esterase (EC 3.1.1.85). Genes: bioH (BegalDRAFT_3506, I3CL23)
  6-carboxyhexanoyl-[ACP] methyl ester + H2O = 6-carboxyhexanoyl-[ACP] + methanol + H(+) [RHEA:42700]
